CDP-diacylglycerol biosynthesis in Bacillus solimangrovi

Class: Phospholipid metabolism. Proteins placed by automatic annotation (unreviewed entries).

Sub-pathway: CDP-diacylglycerol from sn-glycerol 3-phosphate
Step 3 of 3: phosphatidate cytidylyltransferase (EC 2.7.7.41). Genes: BFG57_16580 (A0A1E5LDZ8)
  a 1,2-diacyl-sn-glycero-3-phosphate + CTP + H(+) = a CDP-1,2-diacyl-sn-glycerol + diphosphate [RHEA:16229]
